Organism: Elaeis guineensis
Source: MapMan bin assignment (PLAZA 5.0)

Genes assigned to this bin (1):
- p5.00_sc00017_p0035

MapMan bin: Photosynthesis > photophosphorylation > photosystem II > assembly > assembly factor (LPA3)
Identifier: 1.1.1.3.3
Parent bin: Photosynthesis > photophosphorylation > photosystem II > assembly
